Organism: Streptosporangium becharense. Proteins placed by automatic annotation (unreviewed entries).

Member: N-acylneuraminate cytidylyltransferase (EC 2.7.7.43). Genes: F4562_005958 (A0A7W9MJP1)
  an N-acylneuraminate + CTP = a CMP-N-acyl-beta-neuraminate + diphosphate [RHEA:11344]

Pathway: N-acetylneuraminate metabolism (amino-sugar metabolism) in Streptosporangium becharense.
